# RNA biosynthesis > RNA polymerase II-dependent transcription > RNA polymerase-II phosphorylation/dephosphorylation > group-II phosphatase

Organism: Medicago truncatula
Source: MapMan bin assignment (PLAZA 5.0)

Genes assigned to this bin (6):
- Medtr2g048610
- Medtr2g063837
- Medtr2g063873
- Medtr2g063913
- Medtr4g121140
- Medtr6g092010

Identifier: 15.3.2.3
Parent bin: RNA biosynthesis > RNA polymerase II-dependent transcription > RNA polymerase-II phosphorylation/dephosphorylation
